# Coenzyme metabolism > tetrahydrofolate metabolism > tetrahydrofolate (THF) interconversions > 5,10-methylene-THF reductase

Organism: Eucalyptus grandis
Source: MapMan bin assignment (PLAZA 5.0)

Genes assigned to this bin (2):
- LOC104453604 (methylenetetrahydrofolate reductase 2)
- LOC104453703 (methylenetetrahydrofolate reductase 2)

Identifier: 7.5.7.4
Parent bin: Coenzyme metabolism > tetrahydrofolate metabolism > tetrahydrofolate (THF) interconversions
